(R)-noradrenaline biosynthesis in Sitta europaea

Class: Catecholamine biosynthesis. Proteins placed by automatic annotation (unreviewed entries).

Sub-pathway: (R)-noradrenaline from dopamine
Step 1 of 1: dopamine beta-monooxygenase (EC 1.14.17.1). Genes: Dbh (SITEUR_R03009, A0A7L1VHN2)
  dopamine + 2 L-ascorbate + O2 = (R)-noradrenaline + 2 monodehydro-L-ascorbate radical + H2O [RHEA:19117]
